A KEGG organism pathway
Organism: Deinococcus aquaticus (Prokaryotes > Bacteria > Deinococcota > Deinococcus)
Genes are placed on KEGG's reference pathway by orthology. The organism may not use every step.

## Reactions
- dTDP-glucose => dTDP-4-oxo-6-deoxy-D-glucose. dTDP-glucose <=> dTDP-4-oxo-6-deoxy-D-glucose + H2O (R06513, EC 4.2.1.46). Catalysed by dTDP-glucose 4,6-dehydratase: rfbB (M8445_03360).
- (S)-4-Hydroxymandelate => 4-Hydroxyphenylglyoxylate. (S)-4-Hydroxymandelate + Oxygen <=> 4-Hydroxyphenylglyoxylate + Hydrogen peroxide (R06633, EC 1.1.3.46). Catalysed by 4-hydroxymandelate oxidase: M8445_06105.

This pathway is Biosynthesis of vancomycin group antibiotics - Deinococcus aquaticus.
KEGG pathway daqu01055
Class: Metabolism > Metabolism of terpenoids and polyketides
